# Chromatin organisation > post-translational histone modification > histone lysine methylation > JmjC group histone demethylase activities > histone demethylase (KDM3)

Organism: Daucus carota
Source: MapMan bin assignment (PLAZA 5.0)

Genes assigned to this bin (14):
DCAR_004126, DCAR_004152, DCAR_006309, DCAR_006310, DCAR_010099, DCAR_014070, DCAR_014072, DCAR_014547, DCAR_017351, DCAR_017352, DCAR_024927, DCAR_028148, DCAR_028355, DCAR_028451

Identifier: 12.3.3.8.1
Parent bin: Chromatin organisation > post-translational histone modification > histone lysine methylation > JmjC group histone demethylase activities
